Chromatin organisation > post-translational histone modification > histone deacetylation > HD1 histone deacetylase family > class-I histone deacetylase activities > histone deacetylase (HDA8)
Anthoceros agrestis, MapMan bin assignment (PLAZA 5.0)

Identifier: 12.3.2.1.1.3
Parent bin: Chromatin organisation > post-translational histone modification > histone deacetylation > HD1 histone deacetylase family > class-I histone deacetylase activities

Genes assigned to this bin (4):
- AagrBONN_evm.TU.Sc2ySwM_369.400
- AagrBONN_evm.TU.Sc2ySwM_117.832
- AagrBONN_evm.TU.Sc2ySwM_228.4175
- AagrBONN_evm.TU.Sc2ySwM_228.5508
